# Thiamine metabolism - Paenibacillus albus
KEGG pathway palb00730
Organism: Paenibacillus albus (Prokaryotes > Bacteria > Bacilli > Paenibacillus)
Projected from a reference pathway through KEGG orthologs, so not all of it need apply to this organism.
Class: Metabolism > Metabolism of cofactors and vitamins

Thiamine salvage pathway, HMP/HET => TMP (module M00899, complete in this genome)
1) 5-(2-Hydroxyethyl)-4-methylthiazole => 4-Methyl-5-(2-phosphooxyethyl)thiazole. ATP + 5-(2-Hydroxyethyl)-4-methylthiazole <=> ADP + 4-Methyl-5-(2-phosphooxyethyl)thiazole (R04448, EC 2.7.1.50). Catalysed by hydroxyethylthiazole kinase: EJC50_17275.
2) New starting compound: 4-Amino-5-hydroxymethyl-2-methylpyrimidine => 4-Amino-2-methyl-5-(phosphooxymethyl)pyrimidine. ATP + 4-Amino-5-hydroxymethyl-2-methylpyrimidine <=> ADP + 4-Amino-2-methyl-5-(phosphooxymethyl)pyrimidine (R03471, EC 2.7.1.49). Catalysed by hydroxymethylpyrimidine/phosphomethylpyrimidine kinase: thiD (EJC50_17280).
3) 4-Amino-2-methyl-5-(phosphooxymethyl)pyrimidine => 4-Amino-5-hydroxymethyl-2-methylpyrimidine diphosphate. ATP + 4-Amino-2-methyl-5-(phosphooxymethyl)pyrimidine <=> ADP + 4-Amino-5-hydroxymethyl-2-methylpyrimidine diphosphate (R04509, EC 2.7.4.7). Catalysed by hydroxymethylpyrimidine/phosphomethylpyrimidine kinase: thiD.
4) 4-Amino-5-hydroxymethyl-2-methylpyrimidine diphosphate + 4-Methyl-5-(2-phosphooxyethyl)thiazole => Thiamin monophosphate. 4-Amino-5-hydroxymethyl-2-methylpyrimidine diphosphate + 4-Methyl-5-(2-phosphooxyethyl)thiazole <=> Diphosphate + Thiamin monophosphate (R03223, EC 2.5.1.3). Catalysed by thiamine-phosphate pyrophosphorylase: thiE (EJC50_16725), EJC50_17285.

Thiamine biosynthesis, prokaryotes, AIR (+ DXP/glycine) => TMP/TPP (module M00895, partly present)
1) Sulfur-carrier protein => Adenylyl-[sulfur-carrier protein]. Reaction R07459. No gene is listed for this step.
2) Adenylyl-[sulfur-carrier protein] => Thiocarboxy-[sulfur-carrier protein]. [Enzyme]-S-sulfanylcysteine + Adenylyl-[sulfur-carrier protein] + Reduced acceptor <=> AMP + Thiocarboxy-[sulfur-carrier protein] + [Enzyme]-cysteine + Acceptor (R07461, EC 2.8.1.4). Catalysed by tRNA uracil 4-sulfurtransferase: thiI (EJC50_13145).
3) New starting compound: Glycine => Iminoglycine. Glycine + Oxygen <=> Iminoglycine + Hydrogen peroxide (R07463, EC 1.4.3.19). Catalysed by glycine oxidase: thiO (EJC50_16740).
4) 1-Deoxy-D-xylulose 5-phosphate + Iminoglycine + Thiocarboxy-[sulfur-carrier protein] => 2-[(2R,5Z)-2-Carboxy-4-methylthiazol-5(2H)-ylidene]ethyl phosphate. 1-Deoxy-D-xylulose 5-phosphate + Iminoglycine + Thiocarboxy-[sulfur-carrier protein] <=> 2-[(2R,5Z)-2-Carboxy-4-methylthiazol-5(2H)-ylidene]ethyl phosphate + Sulfur-carrier protein + 2 H2O (R10247, EC 2.8.1.10). Catalysed by thiazole synthase: EJC50_16735.
5) 2-[(2R,5Z)-2-Carboxy-4-methylthiazol-5(2H)-ylidene]ethyl phosphate => 2-(2-Carboxy-4-methylthiazol-5-yl)ethyl phosphate. Reaction R09977. No gene is listed for this step.
6) New starting compound: Aminoimidazole ribotide => 4-Amino-2-methyl-5-(phosphooxymethyl)pyrimidine. Reaction R03472. No gene is listed for this step.
7) 4-Amino-2-methyl-5-(phosphooxymethyl)pyrimidine => 4-Amino-5-hydroxymethyl-2-methylpyrimidine diphosphate. Reaction R04509 (thiD), as in step 3 of module M00899.
8) 4-Amino-5-hydroxymethyl-2-methylpyrimidine diphosphate + 2-(2-Carboxy-4-methylthiazol-5-yl)ethyl phosphate => Thiamin monophosphate. 4-Amino-5-hydroxymethyl-2-methylpyrimidine diphosphate + 2-(2-Carboxy-4-methylthiazol-5-yl)ethyl phosphate <=> Thiamin monophosphate + Diphosphate + CO2 (R10712, EC 2.5.1.3). Catalysed by thiamine-phosphate pyrophosphorylase: thiE, EJC50_17285.
9) Thiamin monophosphate => Thiamin diphosphate. ATP + Thiamin monophosphate <=> ADP + Thiamin diphosphate (R00617, EC 2.7.4.16). Catalysed by thiamine-monophosphate kinase: thiL (EJC50_29725).

Further reactions
  Thiamin monophosphate => Thiamine. Thiamin monophosphate + H2O <=> Thiamine + Orthophosphate (R02135, EC 3.1.3.1, 3.1.3.100). Catalysed by alkaline phosphatase: EJC50_09440; ribosome biogenesis GTPase / thiamine phosphate phosphatase: rsgA (EJC50_11090), rsgA (EJC50_22095).
  Thiamine => Thiamin diphosphate. ATP + Thiamine <=> AMP + Thiamin diphosphate (R00619, EC 2.7.6.2). Catalysed by thiamine pyrophosphokinase: EJC50_21435.
  Thiamin diphosphate => Thiamin monophosphate. Thiamin diphosphate + H2O <=> Thiamin monophosphate + Orthophosphate (R00615, EC 3.6.1.-). Catalysed by ribosome biogenesis GTPase / thiamine phosphate phosphatase: rsgA.
  Thiamin diphosphate => Thiamin triphosphate. Thiamin diphosphate + ADP <=> Thiamin triphosphate + AMP (R11319, EC 2.7.4.3). Catalysed by adenylate kinase: EJC50_01045.
  Thiamine => 4-Amino-5-hydroxymethyl-2-methylpyrimidine + 5-(2-Hydroxyethyl)-4-methylthiazole. Thiamine + H2O <=> 4-Amino-5-hydroxymethyl-2-methylpyrimidine + 5-(2-Hydroxyethyl)-4-methylthiazole + H+ (R02133, EC 3.5.99.2). Catalysed by thiaminase (transcriptional activator TenA): tenA (EJC50_16700).
  N-Formyl-4-amino-5-aminomethyl-2-methylpyrimidine => 4-Amino-5-aminomethyl-2-methylpyrimidine. N-Formyl-4-amino-5-aminomethyl-2-methylpyrimidine + H2O <=> 4-Amino-5-aminomethyl-2-methylpyrimidine + Formate (R11313, EC 3.5.1.-). Catalysed by formylaminopyrimidine deformylase: EJC50_25240.
  4-Amino-5-aminomethyl-2-methylpyrimidine => 4-Amino-5-hydroxymethyl-2-methylpyrimidine. 4-Amino-5-aminomethyl-2-methylpyrimidine + H2O <=> 4-Amino-5-hydroxymethyl-2-methylpyrimidine + Ammonia (R09993, EC 3.5.99.2). Catalysed by thiaminase (transcriptional activator TenA): tenA.
  D-Glyceraldehyde 3-phosphate + Pyruvate => 1-Deoxy-D-xylulose 5-phosphate. Pyruvate + D-Glyceraldehyde 3-phosphate <=> 1-Deoxy-D-xylulose 5-phosphate + CO2 (R05636, EC 2.2.1.7). Catalysed by 1-deoxy-D-xylulose-5-phosphate synthase: EJC50_13965.
  [Enzyme]-cysteine + L-Cysteine => [Enzyme]-S-sulfanylcysteine. [Enzyme]-cysteine + L-Cysteine <=> [Enzyme]-S-sulfanylcysteine + L-Alanine (R07460, EC 2.8.1.7). Catalysed by cysteine desulfurase: EJC50_13140, EJC50_23085.

Modules complete in this genome
  Thiamine salvage pathway, HMP/HET => TMP (M00899)
